Organism: Bacillus manliponensis. Proteins placed by automatic annotation (unreviewed entries).

Sub-pathway: S-adenosylmethioninamine from S-adenosyl-L-methionine
Step 1 of 1: adenosylmethionine decarboxylase (EC 4.1.1.50). Genes: speH (BAMA_02455, A0A073JXH9)
  S-adenosyl-L-methionine + H(+) = S-adenosyl 3-(methylsulfanyl)propylamine + CO2 [RHEA:15981]

Pathway: S-adenosylmethioninamine biosynthesis (amine and polyamine biosynthesis) in Bacillus manliponensis.
